# RNA processing > organelle machinery > ribonuclease activities > exoribonuclease (ERIL)

Organism: Amborella trichopoda
Source: MapMan bin assignment (PLAZA 5.0)

Genes assigned to this bin (1):
- ATR0602G031

Identifier: 16.11.1.6
Parent bin: RNA processing > organelle machinery > ribonuclease activities
